EMBL GEMs Oceanithermus profundus DSM 14977: Cofactor and Prosthetic Group Biosynthesis
Organism: Oceanithermus profundus DSM 14977
76 reactions and 66 genes.
The model file names no subsystems; reactions are grouped by the subsystem or pathway that their identifiers have in BiGG, VMH, KEGG or MetaCyc, so a group may be only a fragment of its pathway.

reaction | equation | compartment | EC | gene rule | PMID
5'-deoxyadenosine nuclosidase | 5'-Deoxyadenosine + H2O -> 5'-deoxyribose + Adenine | cytosol | - | WP_013458562.1 | -
4-aminobenzoate synthase | 4-amino-4-deoxychorismate -> 4-Aminobenzoate + H+ + Pyruvate | cytosol | 4.1.3.38 | WP_013458445.1 | -
Dihydropteroate synthase | 4-Aminobenzoate + 6-hydroxymethyl-dihydropterin pyrophosphate -> Dihydropteroate + Diphosphate | cytosol | 2.5.1.15 | WP_049773600.1 | -
Dihydrofolate synthase | ATP + Dihydropteroate + L-Glutamate -> ADP + 7,8-Dihydrofolate + H+ + Phosphate | cytosol | 6.3.2.17 | WP_049773600.1 or WP_049773602.1 | -
Dihydrofolate reductase | 7,8-Dihydrofolate + H+ + Nicotinamide adenine dinucleotide phosphate - reduced <-> Nicotinamide adenine dinucleotide phosphate + 5,6,7,8-Tetrahydrofolate | cytosol | 1.5.1.3 | - | -
1-deoxy-D-xylulose 5-phosphate synthase | Glyceraldehyde 3-phosphate + H+ + Pyruvate -> CO2 + 1-deoxy-D-xylulose 5-phosphate | cytosol | 2.2.1.7 | WP_013458584.1 | -
1-deoxy-D-xylulose reductoisomerase | 1-deoxy-D-xylulose 5-phosphate + H+ + Nicotinamide adenine dinucleotide phosphate - reduced -> 2-C-methyl-D-erythritol 4-phosphate + Nicotinamide adenine dinucleotide phosphate | cytosol | 1.1.1.267 | WP_013457717.1 | -
2-C-methyl-D-erythritol 4-phosphate cytidylyltransferase | 2-C-methyl-D-erythritol 4-phosphate + CTP + H+ -> 4-(cytidine 5'-diphospho)-2-C-methyl-D-erythritol + Diphosphate | cytosol | 2.7.7.60 | WP_013456992.1 | -
4-(cytidine 5'-diphospho)-2-C-methyl-D-erythritol kinase | 4-(cytidine 5'-diphospho)-2-C-methyl-D-erythritol + ATP -> 2-phospho-4-(cytidine 5'-diphospho)-2-C-methyl-D-erythritol + ADP + H+ | cytosol | 2.7.1.148 | WP_083804309.1 | -
2-C-methyl-D-erythritol 2,4-cyclodiphosphate synthase | 2-phospho-4-(cytidine 5'-diphospho)-2-C-methyl-D-erythritol -> 2-C-methyl-D-erythritol 2,4-cyclodiphosphate + CMP | cytosol | 4.6.1.12 | WP_013456645.1 | -
2C-methyl-D-erythritol 2,4 cyclodiphosphate dehydratase | 2-C-methyl-D-erythritol 2,4-cyclodiphosphate + Nicotinamide adenine dinucleotide - reduced -> 1-hydroxy-2-methyl-2-(E)-butenyl 4-diphosphate + H2O + Nicotinamide adenine dinucleotide | cytosol | - | WP_013458170.1 | -
1-hydroxy-2-methyl-2-(E)-butenyl 4-diphosphate reductase (dmpp) | H+ + 1-hydroxy-2-methyl-2-(E)-butenyl 4-diphosphate + Nicotinamide adenine dinucleotide - reduced -> Dimethylallyl diphosphate + H2O + Nicotinamide adenine dinucleotide | cytosol | 1.17.1.2 | WP_013456698.1 or WP_013456719.1 | -
Dimethylallyltranstransferase | Dimethylallyl diphosphate + Isopentenyl diphosphate -> Geranyl diphosphate + Diphosphate | cytosol | 2.5.1.1 | WP_013458291.1 or WP_013458855.1 | -
Geranyltranstransferase | Geranyl diphosphate + Isopentenyl diphosphate -> Farnesyl diphosphate + Diphosphate | cytosol | 2.5.1.10 | WP_013458291.1 or WP_013458855.1 | -
Heme O synthase | Farnesyl diphosphate + H2O + Protoheme -> Heme O + Diphosphate | cytosol | 2.5.1.- | WP_013457123.1 | -
Octaprenyl pyrophosphate synthase | Farnesyl diphosphate + 5 Isopentenyl diphosphate -> All-trans-Octaprenyl diphosphate + 5 Diphosphate | cytosol | 2.5.1.90 | WP_013458291.1 | -
1,4-dihydroxy-2-naphthoate octaprenyltransferase | 1,4-Dihydroxy-2-naphthoate + H+ + All-trans-Octaprenyl diphosphate -> 2-Demethylmenaquinol 8 + CO2 + Diphosphate | cytosol | 2.5.1.74 | WP_013456991.1 and WP_041554713.1 | -
S-adenosylmethione:2-demthylmenaquinole methyltransferase (menaquinone 8) | 2-Demethylmenaquinol 8 + S-Adenosyl-L-methionine -> S-Adenosyl-L-homocysteine + H+ + Menaquinol 8 | cytosol | 2.1.1.163 | WP_013456935.1 or WP_013457827.1 | -
Undecaprenyl diphosphate synthase | Farnesyl diphosphate + 8 Isopentenyl diphosphate -> 8 Diphosphate + Undecaprenyl diphosphate | cytosol | 2.5.1, 2.5.1.31, 2.5.1. | WP_013457719.1 | -
1-hydroxy-2-methyl-2-(E)-butenyl 4-diphosphate reductase (ipdp) | H+ + 1-hydroxy-2-methyl-2-(E)-butenyl 4-diphosphate + Nicotinamide adenine dinucleotide - reduced -> H2O + Isopentenyl diphosphate + Nicotinamide adenine dinucleotide | cytosol | 1.17.1.2 | WP_013456698.1 or WP_013456719.1 | -
S-adenosylmethione:2-demethylmenaquinone methyltransferase | 2-Demethylmenaquinone 8 + S-Adenosyl-L-methionine -> S-Adenosyl-L-homocysteine + H+ + Menaquinone 8 | cytosol | - | WP_013457827.1 | -
Aspartate 1-decarboxylase | L-Aspartate + H+ -> Beta-Alanine + CO2 | cytosol | 4.1.1.15 | WP_013457875.1 | -
Pantothenate synthase | Beta-Alanine + ATP + (R)-Pantoate -> AMP + H+ + (R)-Pantothenate + Diphosphate | cytosol | 6.3.2.1 | WP_013458400.1 or WP_041553931.1 | -
Pantothenate kinase | ATP + (R)-Pantothenate -> D-4'-Phosphopantothenate + ADP + H+ | cytosol | 2.7.1.33 | WP_013457446.1 or WP_013458032.1 | -
Phosphopantothenate-cysteine ligase | D-4'-Phosphopantothenate + CTP + L-Cysteine -> N-((R)-4-Phosphopantothenoyl)-L-cysteine + CMP + H+ + Diphosphate | cytosol | 6.3.2.5 | WP_013458114.1 | -
Phosphopantothenoylcysteine decarboxylase | N-((R)-4-Phosphopantothenoyl)-L-cysteine + H+ -> CO2 + Pantetheine 4'-phosphate | cytosol | 4.1.1.36 | WP_013458114.1 | -
Pantetheine-phosphate adenylyltransferase | ATP + H+ + Pantetheine 4'-phosphate -> Dephospho-CoA + Diphosphate | cytosol | 2.7.7.3 | WP_013457878.1 | -
Dephospho-CoA kinase | ATP + Dephospho-CoA -> ADP + Coenzyme A + H+ | cytosol | 2.7.1.24 | WP_013457711.1 | -
Cobinamide adenyltransferase | ATP + Cobinamide + H+ <-> Adenosyl cobinamide + Inorganic triphosphate | cytosol | 2.5.1.17 | WP_013457027.1 | -
Cob(I)alamin adenosyltransferase | ATP + Cob(I)alamin + H+ <-> Adenosylcobalamin + Inorganic triphosphate | cytosol | 2.5.1.17 | WP_013457027.1 | -
Cobinamide adenyltransferase | ATP + Cobinamide + H2O -> Adenosyl cobinamide + Phosphate + Diphosphate | cytosol | - | WP_013457027.1 | -
Cob(I)alamin adenosyltransferase | ATP + Cob(I)alamin + H2O -> Adenosylcobalamin + Phosphate + Diphosphate | cytosol | 2.5.1.17 | WP_013457027.1 | -
3,4-Dihydroxy-2-butanone-4-phosphate synthase | D-Ribulose 5-phosphate -> 3,4-dihydroxy-2-butanone 4-phosphate + Formate + H+ | cytosol | 4.1.99.12 | WP_013458340.1 | -
Riboflavin synthase | 4-(1-D-Ribitylamino)-5-aminouracil + 3,4-dihydroxy-2-butanone 4-phosphate -> 6,7-Dimethyl-8-(1-D-ribityl)lumazine + 2 H2O + Phosphate | cytosol | 2.5.1.78 | WP_013458339.1 | -
Riboflavin synthase | 2 6,7-Dimethyl-8-(1-D-ribityl)lumazine -> 4-(1-D-Ribitylamino)-5-aminouracil + Riboflavin | cytosol | 2.5.1.9 | WP_013458339.1 or WP_013458341.1 | -
Riboflavin kinase | ATP + Riboflavin -> ADP + FMN + H+ | cytosol | 2.7.1.26 | WP_041554632.1 | -
FMN adenylyltransferase | ATP + FMN + H+ -> Flavin adenine dinucleotide oxidized + Diphosphate | cytosol | 2.7.7.2 | WP_041554632.1 | -
Erythrose 4-phosphate dehydrogenase | D-Erythrose 4-phosphate + H2O + Nicotinamide adenine dinucleotide <-> 4-Phospho-D-erythronate + 2 H+ + Nicotinamide adenine dinucleotide - reduced | cytosol | 1.2.1.72 | WP_013457766.1 | -
Erythronate 4-phosphate (4per) dehydrogenase | 4-Phospho-D-erythronate + Nicotinamide adenine dinucleotide <-> H+ + Nicotinamide adenine dinucleotide - reduced + 2-Oxo-3-hydroxy-4-phosphobutanoate | cytosol | 1.1.1.290 | WP_013457693.1 | -
O-Phospho-4-hydroxy-L-threonine:2-oxoglutarate aminotransferase | L-Glutamate + 2-Oxo-3-hydroxy-4-phosphobutanoate <-> 2-Oxoglutarate + O-Phospho-4-hydroxy-L-threonine | cytosol | 2.6.1.52 | WP_013457694.1 | -
4-Hydroxy-L-threonine synthase | H2O + O-Phospho-4-hydroxy-L-threonine -> 4-Hydroxy-L-threonine + Phosphate | cytosol | 4.2.3.1 | WP_013457945.1 | -
GDP diphosphokinase | ATP + GDP -> AMP + H+ + Guanosine 3',5'-bis(diphosphate) | cytosol | 2.7.6.5 | WP_013457017.1 | -
Guanosine-3',5'-bis(diphosphate) 3'-diphosphatase | H2O + Guanosine 3',5'-bis(diphosphate) -> GDP + Diphosphate | cytosol | 3.1.7.2 | WP_013457152.1 | -
Glutathione oxidoreductase | Oxidized glutathione + H+ + Nicotinamide adenine dinucleotide phosphate - reduced <-> 2 Reduced glutathione + Nicotinamide adenine dinucleotide phosphate | cytosol | 1.8.1.7 | - | -
GTP cyclohydrolase I | GTP + H2O -> 2-Amino-4-hydroxy-6-(erythro-1,2,3-trihydroxypropyl)dihydropteridine triphosphate + Formate + H+ | cytosol | 3.5.4.16 | WP_013458358.1 | -
Dihydroneopterin triphosphate pyrophosphatase | 2-Amino-4-hydroxy-6-(erythro-1,2,3-trihydroxypropyl)dihydropteridine triphosphate + H2O -> Dihydroneopterin monophosphate + H+ + Diphosphate | cytosol | 3.6.1.67 | WP_013457223.1 or WP_013457634.1 or WP_013458835.1 | -
Dihydroneopterin monophosphate dephosphorylase | Dihydroneopterin monophosphate + H2O -> Dihydroneopterin + Phosphate | cytosol | 3.6.1.- | WP_013457223.1 or WP_013458835.1 | -
Dihydroneopterin aldolase reversible | Dihydroneopterin <-> 6-hydroxymethyl dihydropterin + Glycolaldehyde | cytosol | 4.1.2.25 | WP_013457773.1 | -
6-hydroxymethyl-dihydropterin pyrophosphokinase | 6-hydroxymethyl dihydropterin + ATP -> 6-hydroxymethyl-dihydropterin pyrophosphate + AMP + H+ | cytosol | 2.7.6.3 | WP_013458495.1 | -
GTP cyclohydrolase II (25drapp) | GTP + 3 H2O -> 2,5-Diamino-6-(ribosylamino)-4-(3H)-pyrimidinone 5'-phosphate + Formate + 2 H+ + Diphosphate | cytosol | 3.5.4.25 | WP_013458340.1 | -
Diaminohydroxyphosphoribosylaminopryrimidine deaminase (25drapp) | 2,5-Diamino-6-(ribosylamino)-4-(3H)-pyrimidinone 5'-phosphate + H+ + H2O -> 5-Amino-6-(5'-phosphoribosylamino)uracil + Ammonium | cytosol | 3.5.4.26 | WP_041554825.1 | -
5-amino-6-(5-phosphoribosylamino)uracil reductase | 5-Amino-6-(5'-phosphoribosylamino)uracil + H+ + Nicotinamide adenine dinucleotide phosphate - reduced -> 5-Amino-6-(5'-phosphoribitylamino)uracil + Nicotinamide adenine dinucleotide phosphate | cytosol | 1.1.1.193 | WP_041554825.1 | -
Pyrimidine phosphatase | 5-Amino-6-(5'-phosphoribitylamino)uracil + H2O -> 4-(1-D-Ribitylamino)-5-aminouracil + Phosphate | cytosol | 3.1.3.- | - | -
GTP diphosphokinase | ATP + GTP -> AMP + Guanosine 3'-diphosphate 5'-triphosphate + H+ | cytosol | 2.7.6.5 | WP_013457017.1 | -
Guanosine 3'-diphosphate 5'-triphosphate 3'-diphosphatase | Guanosine 3'-diphosphate 5'-triphosphate + H2O -> GTP + Diphosphate | cytosol | 3.1.7.2 | WP_013457152.1 | -
3-methyl-2-oxobutanoate hydroxymethyltransferase | 3-Methyl-2-oxobutanoate + H2O + 5,10-Methylenetetrahydrofolate -> 2-Dehydropantoate + 5,6,7,8-Tetrahydrofolate | cytosol | 2.1.2.11 | WP_041554523.1 | -
2-dehydropantoate 2-reductase | 2-Dehydropantoate + H+ + Nicotinamide adenine dinucleotide phosphate - reduced -> Nicotinamide adenine dinucleotide phosphate + (R)-Pantoate | cytosol | 1.1.1.169 | WP_013457306.1 or WP_013457430.1 | -
NAD diphosphatase | H2O + Nicotinamide adenine dinucleotide -> AMP + 2 H+ + NMN | cytosol | 3.6.1.9 | WP_013457451.1 | -
NAD synthase (nh3) | ATP + Deamino-NAD+ + Ammonium -> AMP + H+ + Nicotinamide adenine dinucleotide + Diphosphate | cytosol | 6.3.1.5 | WP_013456985.1 and WP_013456986.1 | -
Nicotinamidase | H2O + Nicotinamide -> Nicotinate + Ammonium | cytosol | 3.5.1.19 | WP_013458770.1 | -
Nicotinic acid mononucleotide pyrophosphorylase | ATP + H2O + Nicotinate + 5-Phospho-alpha-D-ribose 1-diphosphate -> ADP + Nicotinate D-ribonucleotide + Phosphate + Diphosphate | cytosol | 6.3.4.21 | WP_013457129.1 | -
Thiamine kinase | ATP + Thiamin -> ADP + H+ + Thiamin monophosphate | cytosol | 2.7.1.89 | - | -
Thiamine-phosphate kinase | ATP + Thiamin monophosphate -> ADP + Thiamine diphosphate | cytosol | 2.7.4.16 | - | -
D-alanine transaminase | D-Alanine + Pyridoxal 5'-phosphate -> Pyridoxamine 5'-phosphate + Pyruvate | cytosol | - | WP_013458126.1 | -
Pyridoxamine 5'-phosphate oxidase | H2O + O2 + Pyridoxamine 5'-phosphate -> Hydrogen peroxide + Ammonium + Pyridoxal 5'-phosphate | cytosol | 1.4.3.5 | WP_013458130.1 | -
Alanine transaminase | L-Alanine + Pyridoxal 5'-phosphate -> Pyridoxamine 5'-phosphate + Pyruvate | cytosol | - | WP_013458126.1 | -
Coproporphyrinogen oxidase (O2 required) | Coproporphyrinogen III + 2 H+ + O2 -> 2 CO2 + 2 H2O + Protoporphyrinogen IX | cytosol | 1.3.3.3 | WP_083804205.1 | -
Protoporphyrinogen oxidase (aerobic) | 1.5 O2 + Protoporphyrinogen IX -> 3 H2O + Protoporphyrin | cytosol | 1.3.3.4 | WP_013457522.1 or WP_013457676.1 | -
Ferrochelatase | Fe2+ + Protoporphyrin -> 2 H+ + Protoheme | cytosol | 4.99.1.1 | WP_013457677.1 | -
Glutamate-1-semialdehyde aminotransferase | L-Glutamate 1-semialdehyde <-> 5-Amino-4-oxopentanoate | cytosol | 5.4.3.8 | WP_041554028.1 | -
Porphobilinogen synthase | 2 5-Amino-4-oxopentanoate -> H+ + 2 H2O + Porphobilinogen | cytosol | 4.2.1.24 | WP_013458003.1 | -
Hydroxymethylbilane synthase | H2O + 4 Porphobilinogen -> Hydroxymethylbilane + 4 Ammonium | cytosol | 4.3.1.8 | WP_013458498.1 | -
Uroporphyrinogen-III synthase | Hydroxymethylbilane -> H2O + Uroporphyrinogen III | cytosol | 4.2.1.75 | - | -
Uroporphyrinogen decarboxylase (uroporphyrinogen III) | 4 H+ + Uroporphyrinogen III -> 4 CO2 + Coproporphyrinogen III | cytosol | 4.1.1.37 | WP_013457678.1 | -
Glutamyl-tRNA reductase | L-Glutamyl-tRNA(Glu) + H+ + Nicotinamide adenine dinucleotide phosphate - reduced -> L-Glutamate 1-semialdehyde + Nicotinamide adenine dinucleotide phosphate + TRNA (Glu) | cytosol | 1.2.1.70 | WP_013458211.1 | -
Glutamyl-tRNA synthetase | ATP + L-Glutamate + TRNA (Glu) -> AMP + L-Glutamyl-tRNA(Glu) + Diphosphate | cytosol | 6.1.1.24 | WP_013457386.1 | -

Genes: WP_013457945.1, WP_013458562.1, WP_013458445.1, WP_013458126.1, WP_013456935.1, WP_013457827.1, WP_041554825.1, WP_013457875.1, WP_013457027.1, WP_083804309.1, WP_083804205.1, WP_013458340.1, WP_049773600.1, WP_049773602.1, WP_013456991.1, WP_041554713.1, WP_013457773.1, WP_013458291.1, WP_013458855.1, WP_013456698.1, WP_013456719.1, WP_013457223.1, WP_013458835.1, WP_013457634.1, WP_013457711.1, WP_013457306.1, WP_013457430.1, WP_013457717.1, WP_013458584.1, WP_013457766.1, WP_013457677.1, WP_041554632.1, WP_041554028.1, WP_013457017.1, WP_013457152.1, WP_013458211.1, WP_013457386.1, WP_013458358.1, WP_013457123.1, WP_013458498.1, WP_013458495.1, WP_013458170.1, WP_013456645.1, WP_013456992.1, WP_041554523.1, WP_013457451.1, WP_013456985.1, WP_013456986.1, WP_013457129.1, WP_013458770.1, WP_013457694.1, WP_013458400.1, WP_041553931.1, WP_013457693.1, WP_013457446.1, WP_013458032.1, WP_013458003.1, WP_013458114.1, WP_013457522.1, WP_013457676.1, WP_013457878.1, WP_013458130.1, WP_013458339.1, WP_013458341.1, WP_013457719.1, WP_013457678.1